Organism: Homo sapiens
Evidence: text mining, prediction, high-throughput screens or automatic expansion of pathway diagrams; not curated as such by hand

Text-mined or predicted regulation:
1. Transcription factors without a cited paper, each regulates transcription of [this gene product]: CTCF, HNF4A, TFAP2C [PAZAR, DoRothEA confidence D]; PCGF2 [ReMap, DoRothEA confidence D]; SUZ12 [ENCODE-proximal]

Target: HOXC12
Identifier: P31275
Protein name: Homeobox protein Hox-C12